Organism: Leptospira ellinghausenii. Proteins placed by automatic annotation (unreviewed entries).

Sub-pathway: 2-oxobutanoate from L-threonine
Step 1 of 1: threonine ammonia-lyase (EC 4.3.1.19). Genes: ilvA (LPTSP2_11280, A0A2P2DB65)
  L-threonine = 2-oxobutanoate + NH4(+) [RHEA:22108]

Sub-pathway: L-isoleucine from 2-oxobutanoate
Step 1 of 4: acetolactate synthase (EC 2.2.1.6). Genes: ilvH (LPTSP2_09160, A0A2P2DAG4), LPTSP2_09170 (A0A2P2DAG7), LPTSP2_19650 (A0A2P2DDH9)
  2 pyruvate + H(+) = (2S)-2-acetolactate + CO2 [RHEA:25249]
Step 2 of 4: ketol-acid reductoisomerase (NADP(+)) (EC 1.1.1.86); ketol-acid reductoisomerase [NAD(P)(+)] (EC 1.1.1.383). Genes: ilvC (LPTSP2_20530, A0A2P2DDR1)
  (2R)-2,3-dihydroxy-3-methylbutanoate + NADP(+) = (2S)-2-acetolactate + NADPH + H(+) [RHEA:22068]
  (2R,3R)-2,3-dihydroxy-3-methylpentanoate + NADP(+) = (S)-2-ethyl-2-hydroxy-3-oxobutanoate + NADPH + H(+) [RHEA:13493]
Step 3 of 4: dihydroxy-acid dehydratase (EC 4.2.1.9). Genes: ilvD (LPTSP2_28460, A0A2P2DFZ2)
  (2R,3R)-2,3-dihydroxy-3-methylpentanoate = (S)-3-methyl-2-oxopentanoate + H2O [RHEA:27694]
  (2R)-2,3-dihydroxy-3-methylbutanoate = 3-methyl-2-oxobutanoate + H2O [RHEA:24809]
Step 4 of 4: branched-chain-amino-acid transaminase (EC 2.6.1.42). Genes: ilvE (LPTSP2_27250, A0A2P2DFP0)
  L-leucine + 2-oxoglutarate = 4-methyl-2-oxopentanoate + L-glutamate [RHEA:18321]
  L-valine + 2-oxoglutarate = 3-methyl-2-oxobutanoate + L-glutamate [RHEA:24813]
  L-isoleucine + 2-oxoglutarate = (S)-3-methyl-2-oxopentanoate + L-glutamate [RHEA:24801]

Pathway: L-isoleucine biosynthesis (amino-acid biosynthesis) in Leptospira ellinghausenii.
